EMBL GEMs Nodosilinea nodulosa PCC 7104: Pentose phosphate pathway
Organism: Nodosilinea nodulosa PCC 7104
12 reactions and 15 genes.
The model file names no subsystems; reactions are grouped by the subsystem or pathway that their identifiers have in BiGG, VMH, KEGG or MetaCyc, so a group may be only a fragment of its pathway.

reaction | equation | compartment | EC | gene rule | PMID
Beta-D-Glucose-6-phosphate NADP+ 1-oxoreductase | Nicotinamide adenine dinucleotide phosphate + Beta D glucose 6 phosphate => 6-phospho-D-glucono-1,5-lactone + H+ + Nicotinamide adenine dinucleotide phosphate - reduced | cytosol | 1.1.1.49 | WP_017297858.1 | -
Glucose 6-phosphate dehydrogenase | D-Glucose 6-phosphate + Nicotinamide adenine dinucleotide phosphate <=> 6-phospho-D-glucono-1,5-lactone + H+ + Nicotinamide adenine dinucleotide phosphate - reduced | cytosol | 1.1.1.49 | WP_017297858.1 | -
6-phosphogluconolactonase | 6-phospho-D-glucono-1,5-lactone + H2O => 6-Phospho-D-gluconate + H+ | cytosol | 3.1.1.31 | WP_040696327.1 or WP_040697936.1 | -
Phosphogluconate dehydrogenase | 6-Phospho-D-gluconate + Nicotinamide adenine dinucleotide phosphate => CO2 + Nicotinamide adenine dinucleotide phosphate - reduced + D-Ribulose 5-phosphate | cytosol | 1.1.1.44 | WP_017301954.1 or WP_026073246.1 | -
Ribulose 5-phosphate 3-epimerase | D-Ribulose 5-phosphate <=> D-Xylulose 5-phosphate | cytosol | 5.1.3.1 | WP_017297976.1 | -
Transketolase | Alpha-D-Ribose 5-phosphate + D-Xylulose 5-phosphate <=> Glyceraldehyde 3-phosphate + Sedoheptulose 7-phosphate | cytosol | 2.2.1.1 | WP_017296628.1 or WP_017297466.1 or WP_040697804.1 | -
Transaldolase | Glyceraldehyde 3-phosphate + Sedoheptulose 7-phosphate <=> D-Erythrose 4-phosphate + D-Fructose 6-phosphate | cytosol | 2.2.1.2 | WP_017298425.1 | -
Sedoheptulose 1,7-bisphosphate D-glyceraldehyde-3-phosphate-lyase | Sedoheptulose 1,7-bisphosphate <=> Dihydroxyacetone phosphate + D-Erythrose 4-phosphate | cytosol | 4.1.2.13 | WP_017297345.1 | -
Transketolase | D-Erythrose 4-phosphate + D-Xylulose 5-phosphate <=> D-Fructose 6-phosphate + Glyceraldehyde 3-phosphate | cytosol | 2.2.1.1 | WP_017296628.1 or WP_017297466.1 or WP_040697804.1 | -
Phosphofructokinase (s7p) | ATP + Sedoheptulose 7-phosphate => ADP + H+ + Sedoheptulose 1,7-bisphosphate | cytosol | 2.7.1.11 | WP_017302114.1 | -
Sedoheptulose-bisphosphatase | H2O + Sedoheptulose 1,7-bisphosphate => Phosphate + Sedoheptulose 7-phosphate | cytosol | 3.1.3.37 | WP_017297857.1 or WP_017300905.1 | -
Ribose-5-phosphate isomerase | Alpha-D-Ribose 5-phosphate <=> D-Ribulose 5-phosphate | cytosol | 5.3.1.6 | WP_017298004.1 | -

Genes: WP_017297345.1, WP_017297858.1, WP_017301954.1, WP_026073246.1, WP_017302114.1, WP_040696327.1, WP_040697936.1, WP_017297976.1, WP_017298004.1, WP_017297857.1, WP_017300905.1, WP_017298425.1, WP_017296628.1, WP_017297466.1, WP_040697804.1